Organism: Candidatus Fukatsuia symbiotica. Proteins placed by automatic annotation (unreviewed entries).

Sub-pathway: pyridoxine 5'-phosphate from D-erythrose 4-phosphate
Step 1 of 5: erythrose-4-phosphate dehydrogenase (EC 1.2.1.72). Genes: epd (CCS41_07945, A0A2U8I5J5)
  D-erythrose 4-phosphate + NAD(+) + H2O = 4-phospho-D-erythronate + NADH + 2 H(+) [RHEA:12056]
Step 2 of 5: 4-phosphoerythronate dehydrogenase (EC 1.1.1.290). Genes: pdxB (CCS41_04020, A0A2U8I8B9)
  4-phospho-D-erythronate + NAD(+) = (R)-3-hydroxy-2-oxo-4-phosphooxybutanoate + NADH + H(+) [RHEA:18829]
Step 4 of 5: 4-hydroxythreonine-4-phosphate dehydrogenase (EC 1.1.1.262). Genes: pdxA (CCS41_03760, A0A2U8I3U5)
  4-(phosphooxy)-L-threonine + NAD(+) = 3-amino-2-oxopropyl phosphate + CO2 + NADH [RHEA:32275]
Step 5 of 5: pyridoxine 5'-phosphate synthase (EC 2.6.99.2). Genes: pdxJ (CCS41_10630, A0A2U8I6L5)
  3-amino-2-oxopropyl phosphate + 1-deoxy-D-xylulose 5-phosphate = pyridoxine 5'-phosphate + phosphate + 2 H2O + H(+) [RHEA:15265]

Pathway: pyridoxine 5'-phosphate biosynthesis (cofactor biosynthesis) in Candidatus Fukatsuia symbiotica.
